MapMan bin: RNA biosynthesis > DNA-dependent RNA polymerase complexes > RNA polymerase IV complex > subunit NRPD4
Species: Solanum lycopersicum
Database: MapMan bin assignment (MapMan store resource 539)
Identifier: 15.1.4.4
Parent bin: RNA biosynthesis > DNA-dependent RNA polymerase complexes > RNA polymerase IV complex

Genes assigned to this bin (1):
- LOC101254374 (DNA-directed RNA polymerases IV and V subunit 4)
